Cysteine biosynthesis in Sulfuricystis multivorans J5B

Genome GCF_003966565.1 (Betaproteobacteria); 6 of 8 orthologous groups present.

- CysN, Sulfate adenylyltransferase large subunit (COG2895; EC 2.7.7.4): EL335_RS04620 (WP_126444545.1, 427 aa)
  sulfate + ATP + H(+) = adenosine 5'-phosphosulfate + diphosphate
- MET3, Sulfate adenylyltransferase small subunit (COG2046; EC 2.7.7.4): EL335_RS10240 (WP_126446611.1, 407 aa)
  sulfate + ATP + H(+) = adenosine 5'-phosphosulfate + diphosphate
- CysH, Phosphoadenylyl sulfate (PAPS) reductase (COG0175; EC 1.8.4.8): EL335_RS04610 (WP_126444543.1, 261 aa), EL335_RS04615 (WP_172600032.1, 306 aa)
  [thioredoxin]-disulfide + sulfite + adenosine 3',5'-bisphosphate + 2 H(+) = [thioredoxin]-dithiol + 3'-phosphoadenylyl sulfate
- CysI, Sulfite reductase beta subunit (hemoprotein) (COG0155; EC 1.8.1.2): EL335_RS04600 (WP_126444539.1, 564 aa)
  hydrogen sulfide + 3 NADP(+) + 3 H2O = sulfite + 3 NADPH + 4 H(+)
- CysE, Serine acetyltransferase (COG1045; EC 2.3.1.30): EL335_RS07875 (WP_126445710.1, 250 aa)
  L-serine + acetyl-CoA = O-acetyl-L-serine + CoA
- CysK, Cysteine synthase (COG0031; EC 2.5.1.47): EL335_RS06655 (WP_126445299.1, 300 aa)
  O-acetyl-L-serine + hydrogen sulfide = L-cysteine + acetate
Not found in this genome: CysC (COG0529), CysJ (COG0369)
